Organism: Durio zibethinus
Source: MapMan bin assignment (PLAZA 5.0)

Polynucleotide phosphorylase (2):
Duzib147G1710, Duzib177G0738

Endoribonuclease (2):
Duzib133G1082, Duzib211G0069

Exo-/endoribonuclease (1):
Duzib205G1644

Endoribonuclease (3):
Duzib133G0876, Duzib138G1399, Duzib177G1067

Exoribonuclease (1):
Duzib213G0893

Endoribonuclease (2):
Duzib187G1764, Duzib147G0824

Endoribonuclease (1):
Duzib235G0974

Endoribonuclease (2):
Duzib150G0295, Duzib168G1809

MapMan bin: RNA processing > organelle machinery > ribonuclease activities
Identifier: 16.11.1
Parent bin: RNA processing > organelle machinery
Child terms with annotated genes: RNA processing > organelle machinery > ribonuclease activities > polynucleotide phosphorylase (PNP) (2); RNA processing > organelle machinery > ribonuclease activities > endoribonuclease (RNase E) (2); RNA processing > organelle machinery > ribonuclease activities > exo-/endoribonuclease (RNase J) (1); RNA processing > organelle machinery > ribonuclease activities > endoribonuclease (CSP41) (3); RNA processing > organelle machinery > ribonuclease activities > exoribonuclease (ERIL) (1); RNA processing > organelle machinery > ribonuclease activities > endoribonuclease (MNU) (2); RNA processing > organelle machinery > ribonuclease activities > endoribonuclease (RNC3/4) (1); RNA processing > organelle machinery > ribonuclease activities > endoribonuclease (YbeY) (2)
